# Sulfur metabolism - Cervus canadensis (wapiti)
KEGG pathway ccad00920
Organism: Cervus canadensis (wapiti) (Eukaryotes > Animals > Mammals > Artiodactyla)
The steps and any description are KEGG's general ones. This genome's genes are matched to them by orthology.
Class: Metabolism > Energy metabolism

Sulfur is an essential element for life and the metabolism of organic sulfur compounds plays an important role in the global sulfur cycle. Sulfur occurs in various oxidation states ranging from +6 in sulfate to -2 in sulfide (H2S). Sulfate reduction can occur in both an energy consuming assimilatory pathway and an energy producing dissimilatory pathway. The assimilatory pathway, which is found in a wide range of organisms, produces reduced sulfur compounds for the biosynthesis of S-containing amino acids and does not lead to direct excretion of sulfide. In the dissimilatory pathway, which is restricted to obligatory anaerobic bacterial and archaeal lineages, sulfate (or sulfur) is the terminal electron acceptor of the respiratory chain producing large quantities of inorganic sulfide. Both pathways start from the activation of sulfate by reaction with ATP to form adenylyl sulfate (APS). In the assimilatory pathway APS is converted to 3'-phosphoadenylyl sulfate (PAPS) and then reduced to sulfite, and sulfite is further reduced to sulfide by the assimilatory sulfite reductase. In the dissimilatory pathway APS is directly reduced to sulfite, and sulfite is further reduced to sulfide by the dissimilatory sulfite reductase. The capacity for oxidation of sulfur is quite widespread among bacteria and archaea, comprising phototrophs and chemolithoautotrophs. The SOX (sulfur-oxidation) system is a well-known sulfur oxidation pathway and is found in both photosynthetic and non-photosynthetic sulfur-oxidizing bacteria. Green sulfur bacteria and purple sulfur bacteria carry out anoxygenic photosynthesis with reduced sulfur compounds such as sulfide and elemental sulfur, as well as thiosulfate (in some species with the SOX system), as the electron donor for photoautotrophic growth. In some chemolithoautotrophic sulfur oxidizers (such as Thiobacillus denitrificans), it has been suggested that dissimilatory sulfur reduction enzymes operate in the reverse direction, forming a sulfur oxidation pathway from sulfite to APS and then to sulfate.

Reactions
Sulfate <=> Adenylyl sulfate. ATP + Sulfate <=> Diphosphate + Adenylyl sulfate (R00529, EC 2.7.7.4). Catalysed by 3'-phosphoadenosine 5'-phosphosulfate synthase: PAPSS1 (122422081), PAPSS2 (122446194).
Adenylyl sulfate => 3'-Phosphoadenylyl sulfate. ATP + Adenylyl sulfate <=> ADP + 3'-Phosphoadenylyl sulfate (R00509, EC 2.7.1.25). Catalysed by 3'-phosphoadenosine 5'-phosphosulfate synthase: PAPSS1, PAPSS2.
3'-Phosphoadenylyl sulfate => Adenylyl sulfate. 3'-Phosphoadenylyl sulfate + H2O <=> Adenylyl sulfate + Orthophosphate (R00508, EC 3.1.3.7). Catalysed by 3'(2'), 5'-bisphosphate nucleotidase: BPNT1 (122452158); Golgi-resident PAP phosphatase: BPNT2 (122450912).
Sulfite => Sulfate. Sulfite + Oxygen + H2O <=> Sulfate + Hydrogen peroxide (R00533, EC 1.8.3.1). Catalysed by sulfite oxidase: SUOX (122427052).
Hydrogen sulfide => S-Sulfanylglutathione. Hydrogen sulfide + Glutathione + Quinone <=> S-Sulfanylglutathione + Hydroquinone (R11929, EC 1.8.5.8). Catalysed by eukaryotic sulfide quinone oxidoreductase: SQOR (122443642).
S-Sulfanylglutathione => Sulfite. S-Sulfanylglutathione + Oxygen + H2O <=> Glutathione + Sulfite (R08678, EC 1.13.11.18). Catalysed by sulfur dioxygenase: ETHE1 (122420773).
Methanethiol => Hydrogen sulfide. Methanethiol + Oxygen + H2O <=> Hydrogen sulfide + Formaldehyde + Hydrogen peroxide (R01851, EC 1.8.3.4). Catalysed by methanethiol oxidase: SELENBP1 (122434631).
Thiosulfate => Sulfite. Thiosulfate + Cyanide ion <=> Sulfite + Thiocyanate (R01931, EC 2.8.1.1). Catalysed by thiosulfate/3-mercaptopyruvate sulfurtransferase: TST (122423464), MPST (122423463).
